Aromatic Compound degradation in Novispirillum itersonii subsp itersonii ATCC 12639
Subsystem of EMBL GEMs Novispirillum itersonii subsp itersonii ATCC 12639, a genome-scale metabolic model of Novispirillum itersonii subsp itersonii ATCC 12639. It holds 5 reactions and 1 gene.
The model file names no subsystems; reactions are grouped by the subsystem or pathway that their identifiers have in BiGG, VMH, KEGG or MetaCyc, so a group may be only a fragment of its pathway.

1. Benzoate CoA ligase (BCOALIG), EC 6.2.1.25
   ATP + CoA + 4 H+ + Benzoate → AMP + Diphosphate + Benzoyl-CoA  (cytosol)
   Genes: WP_019644726.1

2. Benzoylsuccinyl-CoA thiolase (BSCT)
   CoA + 4 H+ + O-Succinylbenzoyl-CoA ⇌ Succinyl-CoA + Benzoyl-CoA  (cytosol)

3. Succinyl:4-hydroxybenzoate CoA transferase (SUCBZT2)
   4-Hydroxybenzoate + Succinyl-CoA ⇌ Succinate + 4 hydroxybenoyl CoA  (cytosol)

4. 4-hydroxybenzoate--coenzyme A ligase (BCOALIG2), EC 6.2.1.27
   4-Hydroxybenzoate + ATP + CoA → AMP + Diphosphate + 4 hydroxybenoyl CoA  (cytosol)
   Genes: WP_019644726.1

5. P-cresol transport vis diffusion (extra-organism to periplasm) (CREStex)
   P-Cresol [periplasm] ⇌ P-Cresol [extracellular space]